Tetrapisispora_phaffii (Yeast-Species-GEMs, models): Reactions with no subsystem (part 10 of 11)
Organism: Tetrapisispora phaffii
1834 reactions and 366 genes.

- cardiolipin (1-16:0, 2-18:1, 3-18:1, 4-16:1) [mitochondrial membrane] → 1.40393 cardiolipin backbone [mitochondrial membrane] + 0.256429 C16:0 chain [cytoplasm] + 0.254413 C16:1 chain [cytoplasm] + 0.564934 C18:1 chain [cytoplasm]. cardiolipin (1-16:0, 2-18:1, 3-18:1, 4-16:1) [mitochondrial membrane] SLIME rxn, no gene assigned. NOTES: pseudo-reaction part of the SLIMEr formalism (PR #112); units in mg/gDWh
- cardiolipin (1-16:0, 2-18:1, 3-16:0, 4-18:1) [mitochondrial membrane] → 1.40796 cardiolipin backbone [mitochondrial membrane] + 0.512858 C16:0 chain [cytoplasm] + 0.564934 C18:1 chain [cytoplasm]. cardiolipin (1-16:0, 2-18:1, 3-16:0, 4-18:1) [mitochondrial membrane] SLIME rxn, no gene assigned. NOTES: pseudo-reaction part of the SLIMEr formalism (PR #112); units in mg/gDWh
- cardiolipin (1-16:0, 2-18:1, 3-16:1, 4-18:1) [mitochondrial membrane] → 1.40393 cardiolipin backbone [mitochondrial membrane] + 0.256429 C16:0 chain [cytoplasm] + 0.254413 C16:1 chain [cytoplasm] + 0.564934 C18:1 chain [cytoplasm]. cardiolipin (1-16:0, 2-18:1, 3-16:1, 4-18:1) [mitochondrial membrane] SLIME rxn, no gene assigned. NOTES: pseudo-reaction part of the SLIMEr formalism (PR #112); units in mg/gDWh
- cardiolipin (1-16:1, 2-18:1, 3-16:0, 4-16:1) [mitochondrial membrane] → 1.37789 cardiolipin backbone [mitochondrial membrane] + 0.256429 C16:0 chain [cytoplasm] + 0.508826 C16:1 chain [cytoplasm] + 0.282467 C18:1 chain [cytoplasm]. cardiolipin (1-16:1, 2-18:1, 3-16:0, 4-16:1) [mitochondrial membrane] SLIME rxn, no gene assigned. NOTES: pseudo-reaction part of the SLIMEr formalism (PR #112); units in mg/gDWh
- cardiolipin (1-16:1, 2-18:1, 3-16:1, 4-16:1) [mitochondrial membrane] → 1.37386 cardiolipin backbone [mitochondrial membrane] + 0.763239 C16:1 chain [cytoplasm] + 0.282467 C18:1 chain [cytoplasm]. cardiolipin (1-16:1, 2-18:1, 3-16:1, 4-16:1) [mitochondrial membrane] SLIME rxn, no gene assigned. NOTES: pseudo-reaction part of the SLIMEr formalism (PR #112); units in mg/gDWh
- cardiolipin (1-16:1, 2-18:1, 3-18:0, 4-16:1) [mitochondrial membrane] → 1.40594 cardiolipin backbone [mitochondrial membrane] + 0.508826 C16:1 chain [cytoplasm] + 0.284483 C18:0 chain [cytoplasm] + 0.282467 C18:1 chain [cytoplasm]. cardiolipin (1-16:1, 2-18:1, 3-18:0, 4-16:1) [mitochondrial membrane] SLIME rxn, no gene assigned. NOTES: pseudo-reaction part of the SLIMEr formalism (PR #112); units in mg/gDWh
- cardiolipin (1-16:1, 2-18:1, 3-18:1, 4-16:1) [mitochondrial membrane] → 1.40191 cardiolipin backbone [mitochondrial membrane] + 0.508826 C16:1 chain [cytoplasm] + 0.564934 C18:1 chain [cytoplasm]. cardiolipin (1-16:1, 2-18:1, 3-18:1, 4-16:1) [mitochondrial membrane] SLIME rxn, no gene assigned. NOTES: pseudo-reaction part of the SLIMEr formalism (PR #112); units in mg/gDWh
- cardiolipin (1-16:1, 2-18:1, 3-16:0, 4-18:1) [mitochondrial membrane] → 1.40594 cardiolipin backbone [mitochondrial membrane] + 0.256429 C16:0 chain [cytoplasm] + 0.254413 C16:1 chain [cytoplasm] + 0.564934 C18:1 chain [cytoplasm]. cardiolipin (1-16:1, 2-18:1, 3-16:0, 4-18:1) [mitochondrial membrane] SLIME rxn, no gene assigned. NOTES: pseudo-reaction part of the SLIMEr formalism (PR #112); units in mg/gDWh
- cardiolipin (1-16:1, 2-18:1, 3-16:1, 4-18:1) [mitochondrial membrane] → 1.40191 cardiolipin backbone [mitochondrial membrane] + 0.508826 C16:1 chain [cytoplasm] + 0.564934 C18:1 chain [cytoplasm]. cardiolipin (1-16:1, 2-18:1, 3-16:1, 4-18:1) [mitochondrial membrane] SLIME rxn, no gene assigned. NOTES: pseudo-reaction part of the SLIMEr formalism (PR #112); units in mg/gDWh
- cardiolipin (1-18:1, 2-18:1, 3-16:0, 4-16:1) [mitochondrial membrane] → 1.40594 cardiolipin backbone [mitochondrial membrane] + 0.256429 C16:0 chain [cytoplasm] + 0.254413 C16:1 chain [cytoplasm] + 0.564934 C18:1 chain [cytoplasm]. cardiolipin (1-18:1, 2-18:1, 3-16:0, 4-16:1) [mitochondrial membrane] SLIME rxn, no gene assigned. NOTES: pseudo-reaction part of the SLIMEr formalism (PR #112); units in mg/gDWh
- cardiolipin (1-18:1, 2-18:1, 3-16:1, 4-16:1) [mitochondrial membrane] → 1.40191 cardiolipin backbone [mitochondrial membrane] + 0.508826 C16:1 chain [cytoplasm] + 0.564934 C18:1 chain [cytoplasm]. cardiolipin (1-18:1, 2-18:1, 3-16:1, 4-16:1) [mitochondrial membrane] SLIME rxn, no gene assigned. NOTES: pseudo-reaction part of the SLIMEr formalism (PR #112); units in mg/gDWh
- cardiolipin (1-18:1, 2-18:1, 3-18:0, 4-16:1) [mitochondrial membrane] → 1.434 cardiolipin backbone [mitochondrial membrane] + 0.254413 C16:1 chain [cytoplasm] + 0.284483 C18:0 chain [cytoplasm] + 0.564934 C18:1 chain [cytoplasm]. cardiolipin (1-18:1, 2-18:1, 3-18:0, 4-16:1) [mitochondrial membrane] SLIME rxn, no gene assigned. NOTES: pseudo-reaction part of the SLIMEr formalism (PR #112); units in mg/gDWh
- cardiolipin (1-18:1, 2-18:1, 3-18:1, 4-16:1) [mitochondrial membrane] → 1.42997 cardiolipin backbone [mitochondrial membrane] + 0.254413 C16:1 chain [cytoplasm] + 0.8474 C18:1 chain [cytoplasm]. cardiolipin (1-18:1, 2-18:1, 3-18:1, 4-16:1) [mitochondrial membrane] SLIME rxn, no gene assigned. NOTES: pseudo-reaction part of the SLIMEr formalism (PR #112); units in mg/gDWh
- cardiolipin (1-18:1, 2-18:1, 3-16:0, 4-18:1) [mitochondrial membrane] → 1.434 cardiolipin backbone [mitochondrial membrane] + 0.256429 C16:0 chain [cytoplasm] + 0.8474 C18:1 chain [cytoplasm]. cardiolipin (1-18:1, 2-18:1, 3-16:0, 4-18:1) [mitochondrial membrane] SLIME rxn, no gene assigned. NOTES: pseudo-reaction part of the SLIMEr formalism (PR #112); units in mg/gDWh
- cardiolipin (1-18:1, 2-18:1, 3-16:1, 4-18:1) [mitochondrial membrane] → 1.42997 cardiolipin backbone [mitochondrial membrane] + 0.254413 C16:1 chain [cytoplasm] + 0.8474 C18:1 chain [cytoplasm]. cardiolipin (1-18:1, 2-18:1, 3-16:1, 4-18:1) [mitochondrial membrane] SLIME rxn, no gene assigned. NOTES: pseudo-reaction part of the SLIMEr formalism (PR #112); units in mg/gDWh
- cardiolipin (1-16:0, 2-16:1, 3-18:1, 4-18:1) [mitochondrial membrane] → 1.40393 cardiolipin backbone [mitochondrial membrane] + 0.256429 C16:0 chain [cytoplasm] + 0.254413 C16:1 chain [cytoplasm] + 0.564934 C18:1 chain [cytoplasm]. cardiolipin (1-16:0, 2-16:1, 3-18:1, 4-18:1) [mitochondrial membrane] SLIME rxn, no gene assigned. NOTES: pseudo-reaction part of the SLIMEr formalism (PR #112); units in mg/gDWh
- cardiolipin (1-16:1, 2-16:1, 3-18:1, 4-18:1) [mitochondrial membrane] → 1.40191 cardiolipin backbone [mitochondrial membrane] + 0.508826 C16:1 chain [cytoplasm] + 0.564934 C18:1 chain [cytoplasm]. cardiolipin (1-16:1, 2-16:1, 3-18:1, 4-18:1) [mitochondrial membrane] SLIME rxn, no gene assigned. NOTES: pseudo-reaction part of the SLIMEr formalism (PR #112); units in mg/gDWh
- cardiolipin (1-18:0, 2-16:1, 3-18:1, 4-18:1) [mitochondrial membrane] → 1.43198 cardiolipin backbone [mitochondrial membrane] + 0.254413 C16:1 chain [cytoplasm] + 0.284483 C18:0 chain [cytoplasm] + 0.564934 C18:1 chain [cytoplasm]. cardiolipin (1-18:0, 2-16:1, 3-18:1, 4-18:1) [mitochondrial membrane] SLIME rxn, no gene assigned. NOTES: pseudo-reaction part of the SLIMEr formalism (PR #112); units in mg/gDWh
- cardiolipin (1-18:1, 2-16:1, 3-18:1, 4-18:1) [mitochondrial membrane] → 1.42997 cardiolipin backbone [mitochondrial membrane] + 0.254413 C16:1 chain [cytoplasm] + 0.8474 C18:1 chain [cytoplasm]. cardiolipin (1-18:1, 2-16:1, 3-18:1, 4-18:1) [mitochondrial membrane] SLIME rxn, no gene assigned. NOTES: pseudo-reaction part of the SLIMEr formalism (PR #112); units in mg/gDWh
- cardiolipin (1-16:0, 2-18:1, 3-18:1, 4-18:1) [mitochondrial membrane] → 1.43198 cardiolipin backbone [mitochondrial membrane] + 0.256429 C16:0 chain [cytoplasm] + 0.8474 C18:1 chain [cytoplasm]. cardiolipin (1-16:0, 2-18:1, 3-18:1, 4-18:1) [mitochondrial membrane] SLIME rxn, no gene assigned. NOTES: pseudo-reaction part of the SLIMEr formalism (PR #112); units in mg/gDWh
- cardiolipin (1-16:1, 2-18:1, 3-18:1, 4-18:1) [mitochondrial membrane] → 1.42997 cardiolipin backbone [mitochondrial membrane] + 0.254413 C16:1 chain [cytoplasm] + 0.8474 C18:1 chain [cytoplasm]. cardiolipin (1-16:1, 2-18:1, 3-18:1, 4-18:1) [mitochondrial membrane] SLIME rxn, no gene assigned. NOTES: pseudo-reaction part of the SLIMEr formalism (PR #112); units in mg/gDWh
- Cytochrome c ⇌ ferroheme b + Apocytochrome c in the mitochondrion. Cytochrome c apocytochrome-c-lyase (EC 4.4.1.17, 4.4.1.-), encoded by CYC3 or CYT2. NOTES: added after new annotation (PR #142)
- (R)-acetoin + NAD ⇌ H+ + NADH + diacetyl in the cytoplasm. (R)-Acetoin:NAD+ oxidoreductase (EC 1.1.1.303), encoded by BDH2. NOTES: added after new annotation (PR #142)
- H2O + ADP-D-ribose 1''-phosphate ⇌ phosphate + ADP-ribose in the cytoplasm. ADP-ribose 1''-phosphate phosphatase (EC 3.1.3.84) (EC 3.2.2.-) ([Protein ADP-ribosylglutamate] hydrolase), encoded by YMR087W. NOTES: added after new annotation (PR #142)
- H2O + ADP-ribose ⇌ AMP + 2 H+ + D-ribofuranose 5-phosphate in the cytoplasm. ADP-ribose pyrophosphatase (EC 3.6.1.13) (ADP-ribose diphosphatase) (ADP-ribose phosphohydrolase) (Adenosine diphosphoribose pyrophosphatase) (ADPR-PPase), encoded by YSA1. NOTES: added after new annotation (PR #142)
- ADP-ribose [cytoplasm] ⇌ ADP-ribose [nucleus]. ADP-ribose transport, no gene assigned. NOTES: added after Gapfilling (PR #185); MNXR95481
- ATP + CoA + Oxalate ⇌ AMP + diphosphate + Oxalyl-CoA in the peroxisome. oxalate:CoA ligase (AMP-forming) (EC 6.-.-.-), encoded by PCS60. NOTES: added after new annotation (PR #142)
- cholesterol [endoplasmic reticulum] ⇌ cholesterol [endoplasmic reticulum membrane]. Probable ATP-dependent permease, encoded by ADP1. NOTES: added after new annotation (PR #142)
- NAD + 3-chlorobenzyl alcohol ⇌ H+ + NADH + 3-chlorobenzaldehyde in the cytoplasm. Putative aryl-alcohol dehydrogenase AAD3 (EC 1.1.1.-), encoded by AAD4 or AAD10 or AAD14 or YPL088W. NOTES: added after new annotation (PR #142)
- NAD + 3-hydroxybenzyl alcohol ⇌ H+ + NADH + 3-hydroxybenzaldehyde in the cytoplasm. Putative aryl-alcohol dehydrogenase AAD3 (EC 1.1.1.-), encoded by AAD4 or AAD10 or AAD14 or YPL088W. NOTES: added after new annotation (PR #142)
- NAD + 3-methylbenzyl alcohol ⇌ H+ + NADH + 3-methylbenzaldehyde in the cytoplasm. Putative aryl-alcohol dehydrogenase AAD3 (EC 1.1.1.-), encoded by AAD4 or AAD10 or AAD14 or YPL088W. NOTES: added after new annotation (PR #142)
- NAD + 4-isopropylbenzyl alcohol ⇌ H+ + NADH + p-cumic aldehyde in the cytoplasm. Putative aryl-alcohol dehydrogenase AAD3 (EC 1.1.1.-), encoded by AAD4 or AAD10 or AAD14 or YPL088W. NOTES: added after new annotation (PR #142)
- NAD + 4-methylbenzyl alcohol ⇌ H+ + NADH + 4-methylbenzaldehyde in the cytoplasm. Putative aryl-alcohol dehydrogenase AAD3 (EC 1.1.1.-), encoded by AAD4 or AAD10 or AAD14 or YPL088W. NOTES: added after new annotation (PR #142)
- NAD + benzyl alcohol ⇌ H+ + NADH + benzaldehyde in the cytoplasm. Benzyl alcohol:NAD+ oxidoreductase (EC 1.1.1.-), encoded by AAD4 or AAD10 or AAD14 or YPL088W. NOTES: added after new annotation (PR #142)
- NAD + Mannitol ⇌ D-fructose + H+ + NADH in the cytoplasm. D-Mannitol:NAD+ 2-oxidoreductase (EC 1.1.1.-), encoded by DSF1. NOTES: added after new annotation (PR #142)
- D-fructose [cytoplasm] ⇌ D-fructose [vacuole]. Probable metabolite transport protein YBR241C, encoded by YBR241C. NOTES: added after new annotation (PR #142)
- ATP + D-fructose → ADP + H+ + beta-D-Fructose 6-phosphate in the cytoplasm. ATP:D-fructose 6-phosphotransferase (EC 2.7.1.1), encoded by YLR446W. NOTES: added after new annotation (PR #142)
- ATP + beta-D-Fructose 6-phosphate → ADP + beta-D-fructose 2,6-bisphosphate + H+ in the cytoplasm. ATP:D-fructose-6-phosphate 2-phosphotransferase (EC 2.7.1.105, 3.1.3.46), encoded by YLR345W. NOTES: added after new annotation (PR #142)
- H2O + sucrose ⇌ D-fructose + D-glucose in the cytoplasm. sucrose glucohydrolase (EC 3.2.1.10), encoded by IMA2. NOTES: added after new annotation (PR #142)
- D-glucose [cytoplasm] ⇌ D-glucose [vacuole]. glucose transport, vacuolar, encoded by YBR241C.
- ATP + D-glucose → ADP + D-glucose 6-phosphate in the cytoplasm. ATP:D-glucose 6-phosphotransferase (EC 2.7.1.1), encoded by EMI2. NOTES: added after new annotation (PR #142)
- D-glucose 6-phosphate [extracellular] ⇌ D-glucose 6-phosphate [cytoplasm]. D-glucose 6-phosphate transport, no gene assigned. NOTES: added after the Biolog update (PR #149); bigg:EX_g6p_e;D-glucose 6-phosphate_P Source
- H2O + Isomaltose ⇌ D-glucose + alpha-D-Glucose in the cytoplasm. Isomaltose 6-alpha-D-glucanohydrolase (EC 3.2.1.10), encoded by IMA2. NOTES: added after new annotation (PR #142)
- 2 H2O + Dextrin ⇌ 2 D-glucose in the cytoplasm. Dextrin 6-alpha-D-glucanohydrolase (EC 3.2.1.10), encoded by IMA2. NOTES: added after new annotation (PR #142)
- H2O + methyl alpha-D-glucopyranoside ⇌ D-glucose + methanol in the cytoplasm. beta-glucosidase (methyl-alpha-D-glucoside) (EC 3.2.1.21), no gene assigned. NOTES: added after the Biolog update (PR #149); seed:rxn09978;methyl alpha-D-glucopyranoside_C Source
- methanol [cytoplasm] → methanol [extracellular]. Methanol diffusion, no gene assigned. NOTES: added after the Biolog update (PR #149); rhea:34871;methyl alpha-D-glucopyranoside_C Source
- ATP + alpha-D-Glucose → ADP + H+ + alpha-D-Glucose 6-phosphate in the cytoplasm. ATP:alpha-D-glucose 6-phosphotransferase (EC 2.7.1.1), encoded by YLR446W. NOTES: added after new annotation (PR #142)
- alpha-D-Glucose 6-phosphate ⇌ beta-D-Glucose 6-phosphate in the cytoplasm. alpha-D-Glucose 6-phosphate ketol-isomerase (EC 5.1.3.15), encoded by YMR099C. NOTES: added after new annotation (PR #142)
- H2O + Starch ⇌ 2 alpha-D-Glucose in the cytoplasm. Oligo-1,6-glucosidase IMA2 (EC 3.2.1.10) (Alpha-glucosidase) (Isomaltase 2), encoded by IMA2. NOTES: added after new annotation (PR #142)
- 4a-Hydroxytetrahydrobiopterin ⇌ H2O + Dihydrobiopterin in the mitochondrion. 4a-hydroxytetrahydrobiopterin hydro-lyase (EC 4.2.1.96), encoded by YHL018W. NOTES: added after new annotation (PR #142)
- 2 H+ + 2 superoxide ⇌ hydrogen peroxide + oxygen in the mitochondrion. superoxide:superoxide oxidoreductase (EC 1.15.1.1), encoded by SOD2. NOTES: added after new annotation (PR #142)
- H2O + 2-deoxy-D-glucose 6-phosphate ⇌ phosphate + 2-deoxy-D-glucose in the cytoplasm. 2-Deoxy-D-glucose 6-phosphate phosphohydrolase (EC 3.1.3.68), encoded by DOG2 or DOG1. NOTES: added after new annotation (PR #142)
- Zn(2+) [mitochondrion] ⇌ Zn(2+) [vacuole]. Zinc transporter YKE4, encoded by ZRC1 or COT1. NOTES: added after new annotation (PR #142)
- NADH + 2 Ferricytochrome b5 ⇌ H+ + NAD + 2 Ferrocytochrome b5 in the endoplasmic reticulum. NADH:ferricytochrome-b5 oxidoreductase (EC 1.6.2.2), encoded by CBR1 or PGA3. NOTES: added after new annotation (PR #142)
- NADH + 2 Ferricytochrome b5 ⇌ H+ + NAD + 2 Ferrocytochrome b5 in the mitochondrion. NADH-cytochrome b5 reductase 1 (EC 1.6.2.2) (Microsomal cytochrome b reductase) (P35), encoded by CBR1 or MCR1 or PGA3. NOTES: added after new annotation (PR #142)
- H2O + 4-nitrophenyl phosphate ⇌ H+ + phosphate + 4-nitrophenol in the cytoplasm. 4-nitrophenyl phosphate phosphohydrolase (EC 3.1.3.41), encoded by PHO13. NOTES: added after new annotation (PR #142)
- ATP + alpha-D-Galactose → ADP + alpha-D-galactose 1-phosphate + H+ in the cytoplasm. ATP:alpha-D-galactose 1-phosphotransferase, encoded by GAL3. NOTES: added after new annotation (PR #142)
- H2O + 3-hydroxy-2-methylpropanoyl-CoA ⇌ CoA + H+ + 3-hydroxy-2-methylpropanoate in the mitochondrion. 3-Hydroxy-2-methylpropanoyl-CoA hydrolase (EC 3.1.2.4), encoded by EHD3. NOTES: added after new annotation (PR #142)
- ATP [cytoplasm] + H2O [cytoplasm] + sodium [cytoplasm] → ADP [cytoplasm] + H+ [cytoplasm] + phosphate [cytoplasm] + sodium [extracellular]. Sodium transport ATPase 5 (EC 3.6.3.7), encoded by ENA5 or ENA2 or ENA1. NOTES: added after new annotation (PR #142)
- ATP [cytoplasm] + H2O [cytoplasm] + sterols [extracellular] ⇌ ADP [cytoplasm] + H+ [cytoplasm] + phosphate [cytoplasm] + sterols [cytoplasm]. Broad-range acid phosphatase DET1 (EC 3.1.3.-) (Decreased ergosterol transport protein 1), encoded by DET1 or YOL075C. NOTES: added after new annotation (PR #142)
- UDP-N-acetyl-alpha-D-glucosamine + 1-phosphatidyl-1D-myo-inositol ⇌ H+ + UDP + G00143 in the endoplasmic reticulum. Phosphatidylinositol N-acetylglucosaminyltransferase subunit GPI19 (GPI-GlcNAc transferase complex subunit GPI19) (GPI-GnT subunit GPI19) (EC 2.4.1.198), encoded by GPI19 and GPI1 and GPI15 and GPI2 and SPT14 and ERI1. NOTES: added after new annotation (PR #142)
- GDP-alpha-D-mannose + G00003 ⇌ H+ + GDP + G00004 in the endoplasmic reticulum. Alpha-1,3/1,6-mannosyltransferase ALG2 (EC 2.4.1.132) (EC 2.4.1.257) (Asparagine-linked glycosylation protein 2) (GDP-Man:Man(1)GlcNAc(2)-PP-Dol alpha-1,3-mannosyltransferase) (GDP-Man:Man(1)GlcNAc(2)-PP-dolichol mannosyltransferase) (GDP-Man:Man(2)GlcNAc(2)-PP-Dol alpha-1,6-mannosyltransferase), encoded by ALG2. NOTES: added after new annotation (PR #142)
- GDP-alpha-D-mannose + G00004 ⇌ H+ + GDP + G00005 in the endoplasmic reticulum. GDP-D-mannose:D-Man-alpha-(1->3)-D-Man-beta-(1->4)-D-GlcNAc-beta-(1->4)-D-GlcNAc-diphosphodolichol alpha-6-mannosyltransferase (EC 2.4.1.132, 2.4.1.257), encoded by ALG2. NOTES: added after new annotation (PR #142)
- 2 GDP-alpha-D-mannose + G00005 ⇌ 2 H+ + 2 GDP + G10526 in the endoplasmic reticulum. GDP-mannose:glycolipid 1,2-alpha-D-mannosyltransferase (EC 2.4.1.131), encoded by ALG11. NOTES: added after new annotation (PR #142)
- 2 GDP-alpha-D-mannose + G10526 ⇌ 2 H+ + 2 GDP + G00006 in the endoplasmic reticulum. GDP-mannose:glycolipid 1,2-alpha-D-mannosyltransferase (EC 2.4.1.131), encoded by ALG11. NOTES: added after new annotation (PR #142)
- H2O + 2-O-(6-phospho-alpha-D-mannosyl)-D-glycerate → D-mannose 6-phosphate + D-Glycerate in the vacuole. 2-O-(6-phospho-alpha-D-mannosyl)-D-glycerate 6-phosphomannohydrolase (EC 3.2.1.24), encoded by AMS1. NOTES: added after new annotation (PR #142)
- D-mannose 6-phosphate [cytoplasm] ⇌ D-mannose 6-phosphate [vacuole]. D-mannose 6-phosphate transport, no gene assigned. NOTES: added after Gapfilling (PR #185); MNXR101385
- H2O + alpha-D-mannoside → alpha-D-mannopyranose + non glycosylated sugar acceptor in the vacuole. Alpha-mannosidase (EC 3.2.1.24) (Alpha-D-mannoside mannohydrolase), encoded by AMS1. NOTES: added after new annotation (PR #142)
- NADH + 2 oxygen + 2 nitric oxide → H+ + NAD + 2 nitrate in the cytoplasm. nitric oxide, NADPH2:oxygen oxidoreductase (EC 1.14.12.17), encoded by YHB1. NOTES: added after new annotation (PR #142)
- NADPH + 2 oxygen + 2 nitric oxide → H+ + NADP(+) + 2 nitrate in the cytoplasm. Flavohemoprotein (EC 1.14.12.17) (Flavohemoglobin) (Hemoglobin-like protein) (Nitric oxide dioxygenase) (NO oxygenase) (NOD), encoded by YHB1. NOTES: added after new annotation (PR #142)
- ATP + H+ + (R)-Lipoate → diphosphate + Lipoyl-AMP in the cytoplasm. Putative lipoate-protein ligase A (EC 6.3.1.20) (Altered inheritance rate of mitochondria protein 22), encoded by AIM22. NOTES: added after new annotation (PR #142)
- ATP + (R)-Lipoate + Apoprotein → AMP + diphosphate + Protein N6-(lipoyl)lysine in the cytoplasm. [lipoyl-carrier protein]-L-lysine:lipoate ligase (AMP-forming) (EC 6.3.1.20), encoded by AIM22. NOTES: added after new annotation (PR #142)
- H2O + ribonucleoside 5'-triphosphate → diphosphate + H+ + ribonucleoside 5'-phosphate in the cytoplasm. nucleoside-triphosphate diphosphohydrolase (EC 3.6.1.9), encoded by HAM1. NOTES: added after new annotation (PR #142)
- H2O + 2'-deoxyribonucleoside 5'-triphosphate ⇌ diphosphate + H+ + 2'-deoxyribonucleoside 5'-phosphate in the cytoplasm. Inosine triphosphate pyrophosphatase (ITPase) (Inosine triphosphatase) (EC 3.6.1.9) (Hydroxylaminopurine sensitivity protein 1) (Non-canonical purine NTP pyrophosphatase) (Non-standard purine NTP pyrophosphatase) (Nucleoside-triphosphate diphosphatase) (Nucleoside-triphosphate pyrophosphatase) (NTPase), encoded by HAM1. NOTES: added after new annotation (PR #142)
- 2 H+ + 2 superoxide ⇌ hydrogen peroxide + oxygen in the cytoplasm. superoxide:superoxide oxidoreductase (EC 1.15.1.1), encoded by SOD1. NOTES: added after new annotation (PR #142)
- Acyl-CoA + 1-acyl-sn-glycerol 3-phosphate ⇌ CoA + 1,2-diacyl-sn-glycerol 3-phosphate in the endoplasmic reticulum. acyl-CoA:sn-glycerol-3-phosphate 1-O-acyltransferase (EC 2.3.1.51), encoded by ICT1 or LOA1. NOTES: added after new annotation (PR #142)
- ammonium + ATP + Peptide diphthine → AMP + diphosphate + H+ + Peptide diphthamide in the cytoplasm. diphthine:ammonia ligase (AMP-forming) (EC 6.3.1.14), encoded by DPH6. NOTES: added after new annotation (PR #142)
- H+ + H2O + 8-oxo-dGTP ⇌ diphosphate + 8-oxo-dGMP in the peroxisome. 8-oxo-dGTP diphosphohydrolase (EC 3.6.1.55), encoded by PCD1. NOTES: added after new annotation (PR #142)
- ATP + beta-D-Glucose → ADP + H+ + beta-D-Glucose 6-phosphate in the cytoplasm. ATP:beta-D-glucose 6-phosphotransferase (EC 2.7.1.1), encoded by YLR446W. NOTES: added after new annotation (PR #142)
- ATP + beta-D-Fructose → ADP + H+ + beta-D-Fructose 6-phosphate in the cytoplasm. ATP:D-fructose 6-phosphotransferase (EC 2.7.1.1), encoded by YLR446W. NOTES: added after new annotation (PR #142)
- D-glyceraldehyde + H2O + NAD ⇌ 2 H+ + NADH + D-Glycerate in the cytoplasm. D-Glyceraldehyde:NAD+ oxidoreductase (EC 1.2.1.3), encoded by HFD1. NOTES: added after new annotation (PR #142)
- H2O + indol-3-ylacetaldehyde + NAD → 2 H+ + indole-3-acetate + NADH in the cytoplasm. Indole-3-acetaldehyde:NAD+ oxidoreductase (EC 1.2.1.3), encoded by HFD1. NOTES: added after new annotation (PR #142)
- indole-3-acetate [cytoplasm] ⇌ indole-3-acetate [mitochondrion]. indole-3-acetate transport, no gene assigned.
- H2O + NAD + 2-Propynal ⇌ 2 H+ + NADH + Propynoate in the cytoplasm. 2-Propyn-1-al:NAD+ oxidoreductase (EC 1.2.1.3), encoded by HFD1. NOTES: added after new annotation (PR #142)
- 2 H2O + NAD + D-Glucuronolactone ⇌ 3 H+ + NADH + D-Glucarate in the cytoplasm. D-Glucuronolactone:NAD+ oxidoreductase (EC 1.2.1.3), encoded by HFD1. NOTES: added after new annotation (PR #142)
- H2O + NAD + 4-Trimethylammoniobutanal ⇌ H+ + NADH + 4-Trimethylammoniobutanoate in the cytoplasm. 4-Trimethylammoniobutanal:NAD+ 1-oxidoreductase; 4-Trimethylammoniobutanal:NAD+ oxidoreductase (EC 1.2.1.3), encoded by HFD1. NOTES: added after new annotation (PR #142)
- H2O + NAD + (S)-Methylmalonate semialdehyde ⇌ 2 H+ + NADH + Methylmalonate in the cytoplasm. (S)-Methylmalonate semialdehyde:NAD+ oxidoreductase (EC 1.2.1.3), encoded by HFD1. NOTES: added after new annotation (PR #142)
- H2O + NAD + Imidazole-4-acetaldehyde ⇌ H+ + NADH + Imidazole-4-acetate in the cytoplasm. Imidazole acetaldehyde:NAD+ oxidoreductase (EC 1.2.1.3), encoded by HFD1. NOTES: added after new annotation (PR #142)
- H2O + NAD + 3alpha,7alpha-Dihydroxy-5beta-cholestan-26-al ⇌ 2 H+ + NADH + 3alpha,7alpha-Dihydroxy-5beta-cholestanate in the cytoplasm. 3alpha,7alpha-Dihydroxy-5beta-cholestan-26-al:NAD+ oxidoreductase (EC 1.2.1.3), encoded by HFD1. NOTES: added after new annotation (PR #142)
- H2O + NAD + 5-Hydroxyindoleacetaldehyde ⇌ H+ + NADH + 5-Hydroxyindoleacetate in the cytoplasm. 5-Hydroxyindoleacetaldehyde:NAD+ oxidoreductase (EC 1.2.1.3), encoded by HFD1. NOTES: added after new annotation (PR #142)
- H2O + NAD + N4-Acetylaminobutanal ⇌ 2 H+ + NADH + 4-Acetamidobutanoate in the cytoplasm. N4-Acetylaminobutanal:NAD+ oxidoreductase (EC 1.2.1.3), encoded by HFD1. NOTES: added after new annotation (PR #142)
- H2O + trans-3-Chloroallyl aldehyde ⇌ 2 H+ + trans-3-Chloroacrylic acid in the cytoplasm. Fatty aldehyde dehydrogenase HFD1 (EC 1.2.1.3), encoded by HFD1. NOTES: added after new annotation (PR #142)
- H2O + cis-3-Chloroallyl aldehyde ⇌ 2 H+ + cis-3-Chloroacrylic acid in the cytoplasm. Fatty aldehyde dehydrogenase HFD1 (EC 1.2.1.3), encoded by HFD1. NOTES: added after new annotation (PR #142)
- H2O + NAD + Chloroacetaldehyde ⇌ H+ + NADH + Chloroacetic acid in the cytoplasm. Chloroacetaldehyde:NAD+ oxidoreductase (EC 1.2.1.3), encoded by HFD1. NOTES: added after new annotation (PR #142)
- H2O + NAD + Perillyl aldehyde ⇌ H+ + NADH + Perillic acid in the cytoplasm. Aldehyde:NAD+ oxidoreductase (EC 1.2.1.3), encoded by HFD1. NOTES: added after new annotation (PR #142)
- H2O [endoplasmic reticulum membrane] + ATP [endoplasmic reticulum membrane] + phospholipid [endoplasmic reticulum membrane] → H+ [endoplasmic reticulum membrane] + phosphate [endoplasmic reticulum membrane] + phospholipid [Golgi membrane] + ADP [endoplasmic reticulum membrane]. Probable phospholipid-transporting ATPase DNF3 (EC 3.6.3.1) (Aminophospholipid translocase) (APT) (Phospholipid translocase) (PLT), encoded by DNF3. NOTES: added after new annotation (PR #142)
- H2O + 1-oleoyl-sn-glycerol → glycerol + H+ + oleate in the cytoplasm. Putative esterase YMR210W (EC 3.1.1.-), encoded by MGL2. NOTES: added after new annotation (PR #142)
- S-sulfanyl-[L-cysteine desulfurase] + [disordered-form [Fe-S] cluster scaffold protein] → S-sulfanyl-[cysteine desulfurase]-[disordered-form scaffold protein] complex in the mitochondrion. Iron sulfur cluster assembly protein 2, mitochondrial (Iron sulfur cluster scaffold protein 2), encoded by ISU2 or ISU1. NOTES: added after new annotation (PR #142)
- chitin + H2O ⇌ N-Acetyl-D-glucosamine in the cytoplasm. [1,4-(N-Acetyl-beta-D-glucosaminyl)]n glycanohydrolase (EC 3.2.1.14), encoded by CTS2 or CTS1. NOTES: added after new annotation (PR #142)
- H2O + polyphosphate ⇌ H+ + 2 phosphate in the cytoplasm. Polyphosphate phosphohydrolase (EC 3.6.1.10, 3.6.1.-, 3.6.1.11), encoded by PPX1 or PPN1. NOTES: added after new annotation (PR #142)
- ATP [mitochondrion] + H2O [mitochondrion] + porphyrin [mitochondrion] ⇌ ADP [mitochondrion] + H+ [mitochondrion] + phosphate [mitochondrion] + porphyrin [cytoplasm]. Iron-sulfur clusters transporter ATM1, mitochondrial, encoded by ATM1. NOTES: added after new annotation (PR #142)
- glycerol 2-phosphate(2-) [extracellular] ⇌ glycerol 2-phosphate(2-) [cytoplasm]. glycerol 2-phosphate(2-) transport, no gene assigned. NOTES: added after the Biolog update (PR #149); bigg:EX_glyc2p_e;glycerol 2-phosphate(2-)_P Source
- H2O + glycerol 2-phosphate(2-) → glycerol + phosphate in the cytoplasm. Glycerol-2-phosphate phosphohydrolase (EC 3.1.3.19), no gene assigned. NOTES: added after the Biolog update (PR #149); rhea:13105;glycerol 2-phosphate(2-)_P Source
- H+ [extracellular] + O-phospho-L-threonine [extracellular] ⇌ H+ [cytoplasm] + O-phospho-L-threonine [cytoplasm]. L-Threonine phosphate transport in via proton symport, no gene assigned. NOTES: added after the Biolog update (PR #149); seed:rxn11407;O-phospho-L-threonine_P Source
- H2O + O-phospho-L-threonine → L-threonine + phosphate in the cytoplasm. acid phosphatase / phosphotransferase (EC 3.1.3.-), no gene assigned. NOTES: added after the Biolog update (PR #149); rhea:30579;O-phospho-L-threonine_P Source
- H+ [extracellular] + guanosine 2'-monophosphate [extracellular] ⇌ H+ [cytoplasm] + guanosine 2'-monophosphate [cytoplasm]. Guanosine transport via proton symport, no gene assigned. NOTES: added after the Biolog update (PR #149); guanosine 2'-monophosphate_P Source
- H2O + guanosine 2'-monophosphate → guanosine + phosphate in the cytoplasm. alkaline phosphatase (EC 3.1.3.-), no gene assigned. NOTES: added after the Biolog update (PR #149); metacyc:RXN-14512;guanosine 2'-monophosphate_P Source
- H+ [extracellular] + 3'-GMP [extracellular] ⇌ H+ [cytoplasm] + 3'-GMP [cytoplasm]. Guanosine transport via proton symport(for 3'-GMP), no gene assigned. NOTES: added after the Biolog update (PR #149); 3'-GMP_P Source
- H2O + 3'-GMP → guanosine + phosphate in the cytoplasm. Guanosine 3'-phosphate phosphohydrolase (EC 3.1.3.6), no gene assigned. NOTES: added after the Biolog update (PR #149); rhea:27862;3'-GMP_P Source
- H+ [extracellular] + 2-phosphoglycolate [extracellular] ⇌ H+ [cytoplasm] + 2-phosphoglycolate [cytoplasm]. 2-Phosphoglycolate transport in/out via proton symport, no gene assigned. NOTES: added after the Biolog update (PR #149); seed:rxn05473;2-phosphoglycolate_P Source
- H2O + 2-phosphoglycolate → phosphate + glycolate in the cytoplasm. 2-phosphoglycolate phosphohydrolase (EC 3.1.3.18), no gene assigned. NOTES: added after the Biolog update (PR #149); rhea:14369;2-phosphoglycolate_P Source
- cysteamine S-phosphate [extracellular] ⇌ cysteamine S-phosphate [cytoplasm]. cysteamine S-phosphate transport via proton symport, no gene assigned. NOTES: added after the Biolog update (PR #149); cysteamine S-phosphate_P Source
- H2O + cysteamine S-phosphate → phosphate + cysteamine in the cytoplasm. alkaline phosphatase (EC 3.1.3.-), no gene assigned. NOTES: added after the Biolog update (PR #149); rhea:37251;cysteamine S-phosphate_P Source
- oxygen + cysteamine → H+ + hypotaurine in the cytoplasm. Cysteamine:oxygen oxidoreductase (EC 1.13.11.19), no gene assigned. NOTES: added after the Biolog update (PR #149); rhea:14409;cysteamine S-phosphate_P Source
- H2O + NAD + hypotaurine → H+ + NADH + taurine in the cytoplasm. hypotaurine:NAD+ oxidoreductase (EC 1.8.1.3), no gene assigned. NOTES: added after the Biolog update (PR #149); rhea:17385;cysteamine S-phosphate_P Source
- taurine [cytoplasm] ⇌ taurine [extracellular]. taurine transport, no gene assigned.
- H+ [extracellular] + cysteamine [extracellular] ⇌ H+ [cytoplasm] + cysteamine [cytoplasm]. Cysteamine transport via proton antiport, no gene assigned. NOTES: added after the Biolog update (PR #149); seed:rxn12622;cysteamine S-phosphate_P Source
- H+ [extracellular] + uridine 2'-phosphate [extracellular] ⇌ H+ [cytoplasm] + uridine 2'-phosphate [cytoplasm]. Uridine 2'-phosphate transport in via proton symport, no gene assigned. NOTES: added after the Biolog update (PR #149); seed:rxn11403;uridine 2'-phosphate_P Source
- H2O + uridine 2'-phosphate → phosphate + uridine in the cytoplasm. alkaline phosphatase (EC 3.1.3.-), no gene assigned. NOTES: added after the Biolog update (PR #149); rhea:37355;uridine 2'-phosphate_P Source
- H+ [extracellular] + 3'-UMP [extracellular] ⇌ H+ [cytoplasm] + 3'-UMP [cytoplasm]. 3'-UMP transport in via proton symport, no gene assigned. NOTES: added after the Biolog update (PR #149); seed:rxn05480;3'-UMP_P Source
- H2O + 3'-UMP → phosphate + uridine in the cytoplasm. Uridine 3'-monophosphate phosphohydrolase (EC 3.1.3.6), no gene assigned. NOTES: added after the Biolog update (PR #149); rhea:27890;3'-UMP_P Source
- H+ [extracellular] + Gly-Met [extracellular] ⇌ H+ [cytoplasm] + Gly-Met [cytoplasm]. Gly-Met transport via proton symport, encoded by PTR2. NOTES: added after the Biolog update (PR #149); seed:rxn12552;Gly-Met_N Source
- H+ [cytoplasm] + Gly-Met [cytoplasm] ⇌ H+ [vacuole] + Gly-Met [vacuole]. Gly-Met transport via proton symport, no gene assigned. NOTES: added after the Biolog update (PR #149); seed:rxn12552;Gly-Met_N Source
- H2O + Gly-Met → L-methionine + L-glycine in the vacuole. dipeptidase (EC 3.4.13.18), no gene assigned. NOTES: added after the Biolog update (PR #149); rhea:37323;Gly-Met_N Source
- H+ [extracellular] + N-phosphocreatine [extracellular] ⇌ H+ [cytoplasm] + N-phosphocreatine [cytoplasm]. N-phosphocreatine transport, no gene assigned. NOTES: added after the Biolog update (PR #149); N-phosphocreatine_P Source
- N-phosphocreatine → phosphate + creatinine in the cytoplasm. R07420, no gene assigned. NOTES: added after the Biolog update (PR #149); seed:rxn05129;N-phosphocreatine_P Source
- H+ [extracellular] + creatinine [extracellular] ⇌ H+ [cytoplasm] + creatinine [cytoplasm]. creatinine transport, no gene assigned. NOTES: added after the Biolog update (PR #149); N-phosphocreatine_P Source
- H+ [extracellular] + N(omega)-phospho-L-arginine [extracellular] ⇌ H+ [cytoplasm] + N(omega)-phospho-L-arginine [cytoplasm]. L-arginine phosphate transport in/out via proton symport, no gene assigned. NOTES: added after the Biolog update (PR #149); seed:rxn05502;N(omega)-phospho-L-arginine_P Source
- H+ [extracellular] + triphosphate [extracellular] ⇌ H+ [cytoplasm] + triphosphate [cytoplasm]. Tripolyphosphate transport in via proton symport, no gene assigned. NOTES: added after the Biolog update (PR #149); seed:rxn05717;triphosphate_P Source
- H2O + triphosphate → diphosphate + phosphate in the cytoplasm. Triphosphate phosphohydrolase (EC 3.6.1.25), encoded by PPX1 or PPN1. NOTES: added after the Biolog update (PR #149); rhea:14157;triphosphate_P Source
- H+ [extracellular] + cytidine 2'-phosphate [extracellular] ⇌ H+ [cytoplasm] + cytidine 2'-phosphate [cytoplasm]. Cytidine- 2'- Monophosphate transport in via proton symport, no gene assigned. NOTES: added after the Biolog update (PR #149); seed:rxn05724;cytidine 2'-phosphate_P Source
- H2O + cytidine 2'-phosphate → cytidine + phosphate in the cytoplasm. alkaline phosphatase (EC 3.1.3.-), no gene assigned. NOTES: added after the Biolog update (PR #149); rhea:37351;cytidine 2'-phosphate_P Source
- H+ [extracellular] + 2',3'-cyclic UMP [extracellular] ⇌ H+ [cytoplasm] + 2',3'-cyclic UMP [cytoplasm]. 2',3'-Cyclic UMP transport in via proton symport, no gene assigned. NOTES: added after the Biolog update (PR #149); seed:rxn11402;2',3'-cyclic UMP_P Source
- H2O + 2',3'-cyclic UMP → H+ + uridine 2'-phosphate in the cytoplasm. cyclic phosphodiesterase (EC 3.1.4.37), no gene assigned. NOTES: added after the Biolog update (PR #149); rhea:37239;2',3'-cyclic UMP_P Source
- H+ [extracellular] + 3-sulfino-L-alanine [extracellular] ⇌ H+ [cytoplasm] + 3-sulfino-L-alanine [cytoplasm]. 3-Sulfino-L-alanine transport via proton antiport, no gene assigned. NOTES: added after the Biolog update (PR #149); seed:rxn12567;3-sulfino-L-alanine_S Source
- H2O + 3-sulfino-L-alanine → L-alanine + sulphite in the cytoplasm. 3-Sulfino-L-alanine 4-carboxy-lyase (EC 3.13.1.-), no gene assigned. NOTES: added after the Biolog update (PR #149); rhea:28278;3-sulfino-L-alanine_S Source
- sulphite [cytoplasm] → sulphite [extracellular]. sulfite transport, encoded by SSU1.
- sulphite [cytoplasm] ⇌ sulphite [mitochondrion]. sulphite transport, no gene assigned. NOTES: added after Gapfilling (PR #185); MNXR104460
- hydrogen cyanide + thiosulfate ⇌ H+ + sulphite + thiocyanate in the mitochondrion. thiosulfate:cyanide sulfurtranserase (EC 2.8.1.1, 2.8.1.-), encoded by TUM1 or RDL1 or RDL2. NOTES: added after new annotation (PR #142)
- 3'-AMP [extracellular] ⇌ 3'-AMP [cytoplasm]. 3AMP transport via diffusion (extracellular to periplasm), no gene assigned. NOTES: added after the Biolog update (PR #149); seed:rxn07973;3'-AMP_P Source
- H2O + 3'-AMP → adenosine + phosphate in the cytoplasm. adenosine 3'-phosphate phosphohydrolase (EC 3.1.3.6), no gene assigned. NOTES: added after the Biolog update (PR #149); rhea:27898;3'-AMP_P Source
- H+ [extracellular] + 6-O-alpha-D-glucopyranosyl-D-fructofuranose [extracellular] ⇌ H+ [cytoplasm] + 6-O-alpha-D-glucopyranosyl-D-fructofuranose [cytoplasm]. Palatinose transport in via proton symport, no gene assigned. NOTES: added after the Biolog update (PR #149); seed:rxn05629;6-O-alpha-D-glucopyranosyl-D-fructofuranose_C Source
- H2O + 6-O-alpha-D-glucopyranosyl-D-fructofuranose → D-fructose + D-glucose in the cytoplasm. alpha-glucosidase (EC 3.2.1.20), no gene assigned. NOTES: added after the Biolog update (PR #149); sabiork:11700;6-O-alpha-D-glucopyranosyl-D-fructofuranose_C Source